# Lipid metabolism > fatty acid biosynthesis > endoplasmic reticulum-localized fatty acid elongase (FAE) system

Organism: Trochodendron aralioides
Source: MapMan bin assignment (PLAZA 5.0)

Lipid metabolism > fatty acid biosynthesis > endoplasmic reticulum-localized fatty acid elongase (FAE) system > fatty acid elongation complex (37):
TAR365G0461 TAR365G0804 TAR365G1019 TAR365G1072 TAR365G1094 TAR365G1198 TAR371G1056 TAR381G0207 TAR381G0233 TAR381G0377 TAR381G1574 TAR381G1596 TAR383G0796 TAR622G0488 TAR622G1276 TAR622G1379 TAR623G0435 TAR623G1530 TAR624G0478 TAR624G0485 TAR625G0375 TAR625G1452 TAR626G0333 TAR626G1230 TAR628G0222
TAR628G0240 TAR628G0439 TAR628G1032 TAR629G2099 TAR629G2344 TAR633G0606 TAR633G1246 TAR633G2152 TAR636G0279 TAR636G0476 TAR636G2208 TAR636G2387

Lipid metabolism > fatty acid biosynthesis > endoplasmic reticulum-localized fatty acid elongase (FAE) system > very long chain fatty acid elongation (1):
TAR628G1106

Identifier: 5.1.6
Parent bin: Lipid metabolism > fatty acid biosynthesis
Child terms with annotated genes: Lipid metabolism > fatty acid biosynthesis > endoplasmic reticulum-localized fatty acid elongase (FAE) system > fatty acid elongation complex (37); Lipid metabolism > fatty acid biosynthesis > endoplasmic reticulum-localized fatty acid elongase (FAE) system > very long chain fatty acid elongation (1)
